A KEGG organism pathway
Organism: Dipodomys ordii (Ord's kangaroo rat) (Eukaryotes > Animals > Mammals > Rodents)
Genes are placed on KEGG's reference pathway by orthology. The organism may not use every step.

## Reactions
Succinate + Quinone => Fumarate + Hydroquinone. Quinone + Succinate <=> Hydroquinone + Fumarate (R02164, EC 1.3.5.1). Catalysed by succinate dehydrogenase (ubiquinone) flavoprotein subunit: Sdha (105983836); succinate dehydrogenase (ubiquinone) iron-sulfur subunit: Sdhb (105999999); succinate dehydrogenase (ubiquinone) cytochrome b560 subunit: Sdhc (105996544); succinate dehydrogenase (ubiquinone) membrane anchor subunit: Sdhd (105980779).
Ubiquinone + NADH + H+ => Ubiquinol + NAD+. Ubiquinone + NADH + H+ + 4 H+ <=> Ubiquinol + NAD+ + 4 H+ (R11945, EC 7.1.1.2). Catalysed by NADH dehydrogenase (ubiquinone) Fe-S protein 1: Ndufs1 (105980424); NADH dehydrogenase (ubiquinone) Fe-S protein 2: Ndufs2 (105996536); NADH dehydrogenase (ubiquinone) Fe-S protein 3: Ndufs3 (105996018), 106002430; NADH dehydrogenase (ubiquinone) Fe-S protein 7: Ndufs7 (105990499); NADH dehydrogenase (ubiquinone) Fe-S protein 8: Ndufs8 (105989165); NADH dehydrogenase (ubiquinone) flavoprotein 1: Ndufv1 (105989244); NADH dehydrogenase (ubiquinone) flavoprotein 2: 105985350, 105985364, 105999149, Ndufv2 (106001293).
Ubiquinone + Succinate <=> Ubiquinol + Fumarate (R13223, EC 1.3.5.1). Catalysed by succinate dehydrogenase (ubiquinone) flavoprotein subunit: Sdha; succinate dehydrogenase (ubiquinone) iron-sulfur subunit: Sdhb.

## Other genes on the map
105993168: cytochrome b-c1 complex subunit Rieske, mitochondrial [K00411; EC 7.1.1.8]
105994609: ubiquinol-cytochrome c reductase core subunit 1 [K00414]
105982209: ubiquinol-cytochrome c reductase core subunit 2 [K00415]
105986007: ubiquinol-cytochrome c reductase subunit 6 [K00416]
105982750: ubiquinol-cytochrome c reductase subunit 7 [K00417]
105996728: ubiquinol-cytochrome c reductase subunit 8 [K00418]
105984221: ubiquinol-cytochrome c reductase subunit 9 [K00419]
105990368: ubiquinol-cytochrome c reductase subunit 10 [K00420]
Ppa1 (105986247): inorganic pyrophosphatase [K01507; EC 3.6.1.1]
Ppa2 (105991156): inorganic pyrophosphatase 2, mitochondrial [K01507; EC 3.6.1.1]
Atp4a (105993074): potassium-transporting ATPase alpha chain 1 isoform X1 [K01542; EC 7.2.2.19]
Atp4b (105990414): potassium-transporting ATPase subunit beta [K01543; EC 7.2.2.19]
Atp12a (105992620): potassium-transporting ATPase alpha chain 2 [K01544; EC 7.2.2.19]
Atp5pb (105991938): F-type H+-transporting ATPase subunit b [K02127]
Atp5mc1 (105980099): F-type H+-transporting ATPase subunit c [K02128]
Atp5mc3 (105996360): F-type H+-transporting ATPase subunit c [K02128]
Atp5mc2 (105997958): F-type H+-transporting ATPase subunit c [K02128]
105998423: F-type H+-transporting ATPase subunit f [K02130]
Atp5pf (105996814): F-type H+-transporting ATPase subunit 6 [K02131]
Atp5f1a (105984640): F-type H+-transporting ATPase subunit alpha [K02132]
Atp5f1b (105989404): ATP synthase subunit beta, mitochondrial [K02133; EC 7.1.2.2]
Atp5f1d (105990324): F-type H+-transporting ATPase subunit delta [K02134]
Atp5f1e (105991684): F-type H+-transporting ATPase subunit epsilon [K02135]
Atp5f1c (105980508): F-type H+-transporting ATPase subunit gamma [K02136]
Atp5po (105994120): F-type H+-transporting ATPase subunit O [K02137]
Atp5mg (105980848): F-type H+-transporting ATPase subunit g [K02140]
Atp6v1h (105980512): V-type H+-transporting ATPase subunit H [K02144]
Atp6v1a (105994914): V-type proton ATPase catalytic subunit A [K02145; EC 7.1.2.2]
Atp6v0d2 (105982755): V-type H+-transporting ATPase subunit d [K02146]
Atp6v0d1 (105983175): V-type H+-transporting ATPase subunit d [K02146]
Atp6v1b1 (105990216): V-type H+-transporting ATPase subunit B [K02147]
Atp6v1b2 (105992763): V-type H+-transporting ATPase subunit B [K02147]
Atp6v1c1 (105982861): V-type H+-transporting ATPase subunit C [K02148]
Atp6v1c2 (105983700): V-type H+-transporting ATPase subunit C [K02148]
Atp6v1d (105986332): V-type H+-transporting ATPase subunit D [K02149]
Atp6v1e2 (105986843): V-type H+-transporting ATPase subunit E [K02150]
Atp6v1e1 (105991003): V-type H+-transporting ATPase subunit E [K02150]
Atp6v1f (105988338): V-type H+-transporting ATPase subunit F [K02151]
Atp6v1g3 (105986468): V-type H+-transporting ATPase subunit G [K02152]
Atp6v1g1 (105996176): V-type H+-transporting ATPase subunit G [K02152]
Atp6v1g2 (105997025): V-type H+-transporting ATPase subunit G [K02152]
Atp6v0e1 (105985531): V-type H+-transporting ATPase subunit e [K02153]
Atp6v0e2 (106001274): V-type H+-transporting ATPase subunit e [K02153]
Tcirg1 (105989070): V-type H+-transporting ATPase subunit a [K02154]
Atp6v0a4 (105989460): V-type H+-transporting ATPase subunit a [K02154]
Atp6v0a2 (105990710): V-type H+-transporting ATPase subunit a [K02154]
Atp6v0a1 (106002567): V-type H+-transporting ATPase subunit a [K02154]
Atp6v0c (105982222): V-type H+-transporting ATPase 16kDa proteolipid subunit [K02155]
105983199: protoheme IX farnesyltransferase, mitochondrial isoform X1 [K02257; EC 2.5.1.141]
105980120: cytochrome c oxidase assembly protein COX11, mitochondrial isoform X1 [K02258]
105991260: LOW QUALITY PROTEIN: cytochrome c oxidase assembly protein COX11, mitochondrial-like [K02258]
Cox15 (105986633): cytochrome c oxidase assembly protein COX15 homolog [K02259; EC 1.17.99.9]
105987914: cytochrome c oxidase copper chaperone [K02260]
105982358: cytochrome c oxidase subunit 5a [K02264]
105988216: cytochrome c oxidase subunit 5b [K02265]
105992451: cytochrome c oxidase subunit 6A1, mitochondrial [K02266]
105993119: cytochrome c oxidase subunit 6B1 [K02267]
Cox7a2l (105986822): cytochrome c oxidase subunit 7A-related protein, mitochondrial [K02270]
105993116: cytochrome c oxidase subunit 7A1, mitochondrial isoform X1 [K02270]
105985338: cytochrome c oxidase subunit 7c [K02272]
105989205: cytochrome c oxidase subunit 8A, mitochondrial [K02273]
Atp6v0b (105986127): V-type H+-transporting ATPase 21kDa proteolipid subunit [K03661]
Atp6ap1 (106000159): V-type H+-transporting ATPase S1 subunit [K03662]
Ndufs4 (105987397): NADH dehydrogenase (ubiquinone) Fe-S protein 4 [K03937]
Ndufs5 (105986082): NADH dehydrogenase (ubiquinone) Fe-S protein 5 [K03938]
Ndufs6 (105983781): NADH dehydrogenase (ubiquinone) Fe-S protein 6 [K03939]
Ndufv3 (105993991): NADH dehydrogenase (ubiquinone) flavoprotein 3 [K03944]
Ndufa1 (105988285): NADH dehydrogenase (ubiquinone) 1 alpha subcomplex subunit 1 [K03945]
Ndufa2 (105988719): NADH dehydrogenase (ubiquinone) 1 alpha subcomplex subunit 2 [K03946]
Ndufa3 (105994336): NADH dehydrogenase (ubiquinone) 1 alpha subcomplex subunit 3 [K03947]
Coxfa4 (105988414): NADH dehydrogenase (ubiquinone) 1 alpha subcomplex subunit 4 [K03948]
Coxfa4l2 (105989873): NADH dehydrogenase (ubiquinone) 1 alpha subcomplex subunit 4 [K03948]
Ndufa5 (105988419): NADH dehydrogenase (ubiquinone) 1 alpha subcomplex subunit 5 [K03949]
Ndufa6 (105991969): NADH dehydrogenase (ubiquinone) 1 alpha subcomplex subunit 6 [K03950]
Ndufa7 (105998753): NADH dehydrogenase (ubiquinone) 1 alpha subcomplex subunit 7 [K03951]
Ndufa8 (105996106): NADH dehydrogenase (ubiquinone) 1 alpha subcomplex subunit 8 [K03952]
Ndufa9 (105991041): NADH dehydrogenase (ubiquinone) 1 alpha subcomplex subunit 9 [K03953]
Ndufa10 (106000790): NADH dehydrogenase (ubiquinone) 1 alpha subcomplex subunit 10 [K03954]
Ndufab1 (105981818): NADH dehydrogenase (ubiquinone) 1 alpha/beta subcomplex 1, acyl-carrier protein [K03955]
Ndufa11 (105990494): NADH dehydrogenase (ubiquinone) 1 alpha subcomplex subunit 11 [K03956]
Ndufb1 (105985899): NADH dehydrogenase (ubiquinone) 1 beta subcomplex subunit 1 [K03957]
Ndufb2 (105989469): NADH dehydrogenase (ubiquinone) 1 beta subcomplex subunit 2 [K03958]
Ndufb3 (105994391): NADH dehydrogenase (ubiquinone) 1 beta subcomplex subunit 3 [K03959]
Ndufb4 (105988003): NADH dehydrogenase (ubiquinone) 1 beta subcomplex subunit 4 [K03960]
Ndufb5 (105998854): NADH dehydrogenase (ubiquinone) 1 beta subcomplex subunit 5 [K03961]
105985285: NADH dehydrogenase (ubiquinone) 1 beta subcomplex subunit 6 [K03962]
Ndufb6 (105993432): NADH dehydrogenase (ubiquinone) 1 beta subcomplex subunit 6 [K03962]
Ndufb7 (105999262): NADH dehydrogenase (ubiquinone) 1 beta subcomplex subunit 7 [K03963]
Ndufb8 (105986748): NADH dehydrogenase (ubiquinone) 1 beta subcomplex subunit 8 [K03964]
Ndufb9 (106001772): NADH dehydrogenase (ubiquinone) 1 beta subcomplex subunit 9 [K03965]
Ndufb10 (105981905): NADH dehydrogenase (ubiquinone) 1 beta subcomplex subunit 10 [K03966]
Ndufc1 (105995692): NADH dehydrogenase (ubiquinone) 1 subunit C1 [K03967]
Ndufc2 (105983863): NADH dehydrogenase (ubiquinone) 1 subunit C2 [K03968]
105991774: cytochrome c, somatic [K08738]
105994518: cytochrome c, testis-specific [K08738]
Ndufb11 (106000312): NADH dehydrogenase (ubiquinone) 1 beta subcomplex subunit 11 [K11351]
Ndufa12 (105990858): NADH dehydrogenase (ubiquinone) 1 alpha subcomplex subunit 12 [K11352]
Lhpp (105989734): phospholysine phosphohistidine inorganic pyrophosphate phosphatase [K11725; EC 3.6.1.1, 3.1.3.-]

Name of this pathway: Oxidative phosphorylation - Dipodomys ordii (Ord's kangaroo rat)
KEGG pathway dord00190
Class: Metabolism > Energy metabolism

## Modules complete in this genome
NADH dehydrogenase (ubiquinone) Fe-S protein/flavoprotein complex, mitochondria (M00143)
NADH dehydrogenase (ubiquinone) 1 beta subcomplex (M00147)
Succinate dehydrogenase (ubiquinone) (M00148)
V-type ATPase, eukaryotes (M00160)
